Organism: Capsicum annuum
Source: MapMan bin assignment (PLAZA 5.0)

MRNA enzyme (3):
CAN.G311.16, CAN.G686.2, CAN.G242.15

MRNA cap methyltransferase (3):
CAN.G135.55, CAN.G5.14, CAN.G843.15

CBP80-CBP20 mRNA Cap-Binding complex (1):
CAN.G492.77

MapMan bin: RNA processing > RNA 5'-end capping
Identifier: 16.1
Parent bin: RNA processing
Child terms with annotated genes: RNA processing > RNA 5'-end capping > mRNA capping enzyme (3); RNA processing > RNA 5'-end capping > mRNA cap methyltransferase (3); RNA processing > RNA 5'-end capping > CBP80-CBP20 mRNA Cap-Binding complex (CBC) (1)
